MapMan bin: Coenzyme metabolism > iron-sulfur cluster assembly machinery > cytosolic CIA system > assembly phase > scaffold protein (NBP35)
Species: Hordeum vulgare
Database: MapMan bin assignment (PLAZA 5.0)
Identifier: 7.11.3.1.2
Parent bin: Coenzyme metabolism > iron-sulfur cluster assembly machinery > cytosolic CIA system > assembly phase

Genes assigned to this bin (2):
- Horvu_MOREX_6H01G320800
- Horvu_MOREX_2H01G506900
